DUMP biosynthesis in Colletotrichum orbiculare MAFF 240422

Class: Pyrimidine metabolism. Proteins placed by automatic annotation (unreviewed entries).

Sub-pathway: dUMP from dCTP (dUTP route)
Step 2 of 2: dUTP diphosphatase (EC 3.6.1.23). Genes: dut-1 (Cob_v000968, N4W4R4)
  dUTP + H2O = dUMP + diphosphate + H(+) [RHEA:10248]
